L-threonine biosynthesis in Sphingomonas changbaiensis NBRC 104936

Class: Amino-acid biosynthesis. Proteins placed by automatic annotation (unreviewed entries).

Sub-pathway: L-threonine from L-aspartate
Step 1 of 5: aspartate kinase (EC 2.7.2.4). Genes: lysC (SCH01S_51_00310, A0A0E9MU82)
  L-aspartate + ATP = 4-phospho-L-aspartate + ADP [RHEA:23776]
Step 2 of 5: aspartate-semialdehyde dehydrogenase (EC 1.2.1.11). Genes: asd (SCH01S_17_00120, A0A0E9MMC1)
  L-aspartate 4-semialdehyde + phosphate + NADP(+) = 4-phospho-L-aspartate + NADPH + H(+) [RHEA:24284]
Step 4 of 5: homoserine kinase (EC 2.7.1.39). Genes: thrB (SCH01S_28_00690, A0A0E9MQ04)
  L-homoserine + ATP = O-phospho-L-homoserine + ADP + H(+) [RHEA:13985]
Step 5 of 5: threonine synthase (EC 4.2.3.1). Genes: thrC (SCH01S_42_00070, A0A0E9MQZ4)
  O-phospho-L-homoserine + H2O = L-threonine + phosphate [RHEA:10840]

Not placed at a step:
Other members. Genes: thrA (SCH01S_33_00040, A0A0E9MP32)
